Polypeptide chain elongation in Rickettsia australis str. Cutlack

Class: Protein biosynthesis. Proteins placed by automatic annotation (unreviewed entries).

Other members. Genes: efp (MC5_06355, H8K8C2)
